Organism: Allofrancisella frigidaquae. Proteins placed by automatic annotation (unreviewed entries).

Sub-pathway: D-alanine from L-alanine
Step 1 of 1: alanine racemase (EC 5.1.1.1). Genes: alr (E3E15_02535, A0A6M3HT18)
  L-alanine = D-alanine [RHEA:20249]

Pathway: D-alanine biosynthesis (amino-acid biosynthesis) in Allofrancisella frigidaquae.
